EMBL GEMs Clostridium thermoalcaliphilum DSM 7309: Galactose metabolism
Organism: Clostridium thermoalcaliphilum DSM 7309
4 reactions and 1 gene.
The model file names no subsystems; reactions are grouped by the subsystem or pathway that their identifiers have in BiGG, VMH, KEGG or MetaCyc, so a group may be only a fragment of its pathway.

- H2O + Lactose-6-phosphate → D-Glucose + D-Galactose 6-phosphate in the cytosol. 6-phospho-beta-galactosidase, encoded by WP_079412480.1.
- D-Galactose 6-phosphate ⇌ D-Tagatose 6-phosphate in the cytosol. Galactose-6-phosphate isomerase, no gene assigned.
- H2O + Tryptophanyl-beta-D-glucuronide → D-Glucuronate + H+ + L-Tryptophan in the cytosol. Beta-glucuronidase (tryptophanyl), no gene assigned.
- L-Tryptophan + UDP-D-glucuronate ⇌ UDP + Tryptophanyl-beta-D-glucuronide in the cytosol. Glucuronosyltransferase (tryptophanyl), no gene assigned.